Phenylpropanoids general biosynthesis in Ricinus communis

Organism: Ricinus communis. PlantSEED functional roles with their genes and reactions; genes were assigned by protein similarity to curated Arabidopsis enzymes.

Phenylalanine ammonia-lyase (EC 4.3.1.24)
  genes: 29912.m005292, 29912.m005291, 28507.m000156, 29912.m005293, 29638.m000502, 30078.m002319, 29912.m005294
  L-Phenylalanine <=> NH3 + (E)-Cinnamate
  L-Tyrosine => NH3 + 4-Coumarate
Trans-cinnamate 4-monooxygenase (EC 1.14.13.11)
  genes: 29976.m000504, 43540.m000048
  NADPH + O2 + H+ + (E)-Cinnamate => H2O + NADP + 4-Coumarate
Ferulate-5-hydroxylase (EC 1.14.13.-)
  genes: 30131.m007121, 28140.m000100, 28140.m000099, 30131.m007122
  NADPH + O2 + H+ + Ferulaldehyde => H2O + NADP + 5-Hydroxyconiferaldehyde
  NADPH + O2 + H+ + Ferulate => H2O + NADP + 5-Hydroxyferulate
Coniferyl-aldehyde dehydrogenase (EC 1.2.1.68)
  genes: 29912.m005548, 29912.m005546, 29912.m005545
  H2O + NADP + Sinapaldehyde => NADPH + 2 H+ + Sinapate
  H2O + NAD + Ferulaldehyde <=> NADH + 2 H+ + Ferulate
  H2O + NADP + Ferulaldehyde <=> NADPH + 2 H+ + Ferulate

Class: Cell wall

MetaCyc pathways covered: ferulate and sinapate biosynthesis; trans-cinnamoyl-CoA biosynthesis; phenylpropanoid biosynthesis, initial reactions